L-arginine biosynthesis in Rossellomorea aquimaris

Class: Amino-acid biosynthesis. Proteins placed by automatic annotation (unreviewed entries).

Sub-pathway: N(2)-acetyl-L-ornithine from L-glutamate
Step 1 of 4: amino-acid N-acetyltransferase (EC 2.3.1.1); glutamate N-acetyltransferase (EC 2.3.1.35). Genes: argJ (BHE18_10880, A0A1J6WPS2)
  L-glutamate + acetyl-CoA = N-acetyl-L-glutamate + CoA + H(+) [RHEA:24292]
  N(2)-acetyl-L-ornithine + L-glutamate = N-acetyl-L-glutamate + L-ornithine [RHEA:15349]
Step 2 of 4: acetylglutamate kinase (EC 2.7.2.8). Genes: argB (BHE18_10885, A0A1J6W0U4)
  N-acetyl-L-glutamate + ATP = N-acetyl-L-glutamyl 5-phosphate + ADP [RHEA:14629]
Step 3 of 4: N-acetyl-gamma-glutamyl-phosphate reductase (EC 1.2.1.38). Genes: argC (BHE18_10875, A0A1J6VY26)
  N-acetyl-L-glutamate 5-semialdehyde + phosphate + NADP(+) = N-acetyl-L-glutamyl 5-phosphate + NADPH + H(+) [RHEA:21588]
Step 4 of 4: acetylornithine transaminase (EC 2.6.1.11). Genes: argD (BHE18_10890, A0A1J6VY41)
  N(2)-acetyl-L-ornithine + 2-oxoglutarate = N-acetyl-L-glutamate 5-semialdehyde + L-glutamate [RHEA:18049]

Sub-pathway: carbamoyl phosphate from bicarbonate
Step 1 of 1: carbamoyl-phosphate synthase (glutamine-hydrolyzing) (EC 6.3.5.5). Genes: carA (BHE18_10895, A0A1J6VWK3)
  hydrogencarbonate + L-glutamine + 2 ATP + H2O = carbamoyl phosphate + L-glutamate + 2 ADP + phosphate + 2 H(+) [RHEA:18633]
  L-glutamine + H2O = L-glutamate + NH4(+) [RHEA:15889]
Step 1 of 1: carbamoyl-phosphate synthase (glutamine-hydrolyzing) (EC 6.3.5.5); carbamoyl-phosphate synthase (ammonia) (EC 6.3.4.16). Genes: carB (BHE18_06555, A0A1J6WWR8)
  hydrogencarbonate + L-glutamine + 2 ATP + H2O = carbamoyl phosphate + L-glutamate + 2 ADP + phosphate + 2 H(+) [RHEA:18633]
  hydrogencarbonate + NH4(+) + 2 ATP = carbamoyl phosphate + 2 ADP + phosphate + 2 H(+) [RHEA:18029]

Sub-pathway: L-arginine from L-ornithine and carbamoyl phosphate
Step 2 of 3: argininosuccinate synthase (EC 6.3.4.5). Genes: argG (BHE18_20265, A0A1J6W2M1)
  L-citrulline + L-aspartate + ATP = 2-(N(omega)-L-arginino)succinate + AMP + diphosphate + H(+) [RHEA:10932]
Step 3 of 3: argininosuccinate lyase (EC 4.3.2.1). Genes: argH (BHE18_20260, A0A1J6WRI0)
  2-(N(omega)-L-arginino)succinate = fumarate + L-arginine [RHEA:24020]

Not placed at a step:
Other members. Genes: argR (BHE18_08675, A0A1J6W1K4)
